PpGpp biosynthesis in Peribacillus cavernae

Class: Purine metabolism. Proteins placed by automatic annotation (unreviewed entries).

Sub-pathway: ppGpp from GTP
Step 1 of 2: GTP diphosphokinase (EC 2.7.6.5). Genes: ELQ35_14800 (A0A3S0TZK4)
  GTP + ATP = guanosine 3'-diphosphate 5'-triphosphate + AMP [RHEA:22088]

Not placed at a step:
Other members. Genes: ELQ35_06780 (A0A433HPA2)
